# Glycolysis / Gluconeogenesis - Acinetobacter chenhuanii
KEGG pathway achu00010
Organism: Acinetobacter chenhuanii (Prokaryotes > Bacteria > other Gammaproteobacteria > Acinetobacter)
Projected from a reference pathway through KEGG orthologs, so not all of it need apply to this organism.
Only part of this genome's gene assignments is listed here.
Class: Metabolism > Carbohydrate metabolism

Reactions:
  alpha-D-Glucose 6-phosphate <=> D-Fructose 6-phosphate (R13199, EC 5.3.1.9). Catalysed by glucose-6-phosphate isomerase: pgi (ABLB96_03055).
  Glycerone phosphate <=> D-Glyceraldehyde 3-phosphate. D-Glyceraldehyde 3-phosphate <=> Glycerone phosphate (R01015, EC 5.3.1.1). Catalysed by triosephosphate isomerase (TIM): tpiA (ABLB96_04335).
  D-Glyceraldehyde 3-phosphate <=> 3-Phospho-D-glyceroyl phosphate. D-Glyceraldehyde 3-phosphate + Orthophosphate + NAD+ <=> 3-Phospho-D-glyceroyl phosphate + NADH + H+ (R01061, EC 1.2.1.12). Catalysed by glyceraldehyde 3-phosphate dehydrogenase (phosphorylating): gap (ABLB96_08360).
  3-Phospho-D-glycerate <=> 2-Phospho-D-glycerate. 2-Phospho-D-glycerate <=> 3-Phospho-D-glycerate (R01518, EC 5.4.2.12). Catalysed by 2,3-bisphosphoglycerate-independent phosphoglycerate mutase: gpmI (ABLB96_03835).
  Pyruvate + Thiamin diphosphate => 2-(alpha-Hydroxyethyl)thiamine diphosphate. Pyruvate + Thiamin diphosphate <=> 2-(alpha-Hydroxyethyl)thiamine diphosphate + CO2 (R00014, EC 1.2.4.1). Catalysed by pyruvate dehydrogenase E1 component: aceE (ABLB96_01845).
  2-(alpha-Hydroxyethyl)thiamine diphosphate + Enzyme N6-(lipoyl)lysine <=> [Dihydrolipoyllysine-residue acetyltransferase] S-acetyldihydrolipoyllysine + Thiamin diphosphate (R03270, EC 1.2.4.1). Catalysed by pyruvate dehydrogenase E1 component: aceE.
  alpha-D-Glucose 6-phosphate <=> beta-D-Glucose 6-phosphate (R02739, EC 5.3.1.9). Catalysed by glucose-6-phosphate isomerase: pgi.
  alpha-D-Glucose 6-phosphate <=> beta-D-Fructose 6-phosphate (R02740, EC 5.3.1.9). Catalysed by glucose-6-phosphate isomerase: pgi.

Modules complete in this genome:
  Gluconeogenesis, oxaloacetate => fructose-6P (M00003)
